Lipoprotein biosynthesis (diacylglyceryl transfer) in Lactobacillus hamsteri DSM 5661 = JCM 6256

Class: Protein modification. Proteins placed by automatic annotation (unreviewed entries).

Member: phosphatidylglycerol--prolipoprotein diacylglyceryl transferase (EC 2.5.1.145). Genes: lgt (FC39_GL001320, A0A0R1YF75)
  L-cysteinyl-[prolipoprotein] + a 1,2-diacyl-sn-glycero-3-phospho-(1'-sn-glycerol) = an S-1,2-diacyl-sn-glyceryl-L-cysteinyl-[prolipoprotein] + sn-glycerol 1-phosphate + H(+) [RHEA:56712]
